Pyruvate metabolism in Streptococcus gallolyticus subsp gallolyticus ATCC BAA 2069
Subsystem of AGORA2 Streptococcus gallolyticus subsp gallolyticus ATCC BAA 2069, a genome-scale metabolic model of Streptococcus gallolyticus subsp gallolyticus ATCC BAA 2069, version 2.01. It holds 17 reactions and 30 genes.

1. S-(2-Hydroxyacyl)glutathione hydrolase
   H2O + S-(2-Hydroxyacyl)glutathione <-> 2-Hydroxy carboxylate + Reduced glutathione  (cytosol)
   Genes: WP_013643160.1

2. acetate kinase, EC 2.7.2.1
   Acetate + ATP <-> Acetyl phosphate + ADP  (cytosol)
   Genes: SGGBAA2069_RS00795 or FOC63_RS04630

3. phosphotransacetylase, EC 2.3.1.8
   Acetyl-CoA + phosphate <-> Acetyl phosphate + CoA  (cytosol)
   Genes: pta or SGGBAA2069_RS05265

4. acetoin dehydrogenase, EC 1.1.1.5
   (R)-Acetoin + NAD+ -> Diacetyl + H+ + NADH  (cytosol)
   Genes: SGGBAA2069_RS02415

5. (R)-Acetoin racemase
   (R)-Acetoin <-> (S)-Acetoin  (cytosol)
   Genes: SGGBAA2069_RS10000 or WP_013643476.1 or SGGBAA2069_RS02265

6. alcohol dehydrogenase (glycerol), EC 1.1.1.1
   D-Glyceraldehyde + H+ + NADH <-> Glycerol + NAD+  (cytosol)
   Genes: SGGBAA2069_RS01390 or WP_013642842.1 or FOC63_RS03345 or SGGBAA2069_RS09645

7. alcohol dehydrogenase (butanol), EC 1.1.1.-
   butanol + NAD+ <-> Butanal + H+ + NADH  (cytosol)
   Genes: unknown gene and SGGBAA2069_RS10815

8. Hydroxyacylglutathione Hydrolase, EC 3.1.2.6
   H2O + (R)-S-lactoylglutathionate(1-) -> Reduced glutathione + H+ + D-lactate  (cytosol)
   Genes: SGGBAA2069_RS07860 or WP_013643160.1

9. S lactate acetaldehyde lyase formate forming
   L-lactate -> Acetaldehyde + Formate  (cytosol)
   Genes: SGGBAA2069_RS05905

10. acetaldehyde dehydrogenase (acetylating), EC 1.2.1.10
   Acetaldehyde + CoA + NAD+ <-> Acetyl-CoA + H+ + NADH  (cytosol)
   Genes: SGGBAA2069_RS01390

11. Acetyl-CoA:carbon-dioxide ligase (ADP-forming), EC 6.4.1.2
   Acetyl-CoA + Carboxybiotin-carboxyl-carrier protein -> Holocarboxylase (biotin covalent bound to Lys residue of apoC) + Malonyl-CoA  (cytosol)
   Genes: SGGBAA2069_RS01985 and SGGBAA2069_RS01990

12. L-Lactate dehydrogenase, irreversible
   2 Ferricytochrome c + L-lactate -> 2 Ferrocytochrome C + 2 H+ + Pyruvate  (cytosol)
   Genes: SGGBAA2069_RS05865 or WP_012962527.1 or SGGBAA2069_RS06985 or WP_012962118.1 or SGGBAA2069_RS10160 or FOC63_RS09955

13. 2-aceto-2-hydroxybutanoate synthase, EC 2.2.1.6
   2-Oxobutanoate + H+ + Pyruvate -> (S)-2-Aceto-2-hydroxybutanoate + CO2  (cytosol)
   Genes: FOC63_RS05495 or alsS

14. pyruvate formate lyase, EC 2.3.1.54
   CoA + Pyruvate -> Acetyl-CoA + Formate  (cytosol)
   Genes: SGGBAA2069_RS09735 or SGGBAA2069_RS08935

15. L-Lactate dehydrogenase (ubiquinone), EC 1.1.2.3
   L-lactate + Ubiquinone-8 -> Pyruvate + Ubiquinol-8  (cytosol)
   Genes: SGGBAA2069_RS05865 or FOC63_RS09955 or SGGBAA2069_RS10160 or WP_012962527.1 or SGGBAA2069_RS06985 or WP_012962118.1

16. L-Lactate dehydrogenase (menaquinone), EC 1.1.2.3
   L-lactate + Menaquinone 8 -> Menaquinol 8 + Pyruvate  (cytosol)
   Genes: SGGBAA2069_RS05865 or SGGBAA2069_RS10160 or FOC63_RS09955 or SGGBAA2069_RS06985 or WP_012962527.1 or WP_012962118.1

17. phosphoenolpyruvate carboxylase, reversible, EC 4.1.1.31
   H+ + Oxaloacetate + phosphate <-> CO2 + H2O + Phosphoenolpyruvate  (cytosol)
   Genes: WP_013643289.1 or SGGBAA2069_RS07955

Genes: WP_013643160.1, SGGBAA2069_RS01390, SGGBAA2069_RS01985, SGGBAA2069_RS01990, FOC63_RS05495, alsS, SGGBAA2069_RS00795, FOC63_RS04630, SGGBAA2069_RS02415, SGGBAA2069_RS10000, WP_013643476.1, SGGBAA2069_RS02265, WP_013642842.1, FOC63_RS03345, SGGBAA2069_RS09645, SGGBAA2069_RS10815, SGGBAA2069_RS07860, SGGBAA2069_RS05905, SGGBAA2069_RS05865, WP_012962527.1, SGGBAA2069_RS06985, WP_012962118.1, SGGBAA2069_RS10160, FOC63_RS09955, SGGBAA2069_RS09735, SGGBAA2069_RS08935, WP_013643289.1, SGGBAA2069_RS07955, pta, SGGBAA2069_RS05265